# Predicted complex PEX11B-TSNARE1-USF3
Organism: Homo sapiens
Complex Portal accession: CPX-17771

Components:
PEX11B (Peroxisomal membrane protein 11B, UniProt O96011)
USF3 (Basic helix-loop-helix domain-containing protein USF3, UniProt Q68DE3)
TSNARE1 (t-SNARE domain-containing protein 1, UniProt Q96NA8)

hu.MAP: huMAP3_13783.1
Evidence: machine learning method evidence used in automatic assertion (ECO:0008004)